Organism: Flavobacterium hercynium. Proteins placed by automatic annotation (unreviewed entries).

Sub-pathway: (S)-malate from fumarate
Step 1 of 1: fumarate hydratase (EC 4.2.1.2). Genes: fumC (B0A66_15175, A0A226H3H5)
  (S)-malate = fumarate + H2O [RHEA:12460]

Sub-pathway: oxaloacetate from (S)-malate (quinone route)
Step 1 of 1: malate dehydrogenase (quinone) (EC 1.1.5.4). Genes: mqo (B0A66_00145, A0A226HSN4)
  (S)-malate + a quinone = a quinol + oxaloacetate [RHEA:46012]

Sub-pathway: isocitrate from oxaloacetate
Step 1 of 2: citrate synthase (unknown stereospecificity) (EC 2.3.3.16); citrate (Si)-synthase (EC 2.3.3.1). Genes: B0A66_10365 (A0A226HDC3)
  oxaloacetate + acetyl-CoA + H2O = citrate + CoA + H(+) [RHEA:16845]
Step 2 of 2: aconitate hydratase (EC 4.2.1.3). Genes: B0A66_22320 (A0A226GN18)
  citrate = D-threo-isocitrate [RHEA:10336]

Sub-pathway: succinate from succinyl-CoA (ligase route)
Step 1 of 1: succinate--CoA ligase (ADP-forming) (EC 6.2.1.5); succinate--CoA ligase (GDP-forming) (EC 6.2.1.4). Genes: sucC (B0A66_16875, A0A226H0T1), sucD (B0A66_15435, A0A226H4C0)
  succinate + ATP + CoA = succinyl-CoA + ADP + phosphate [RHEA:17661]
  GTP + succinate + CoA = succinyl-CoA + GDP + phosphate [RHEA:22120]

Pathway: tricarboxylic acid cycle (carbohydrate metabolism) in Flavobacterium hercynium.
